Pathway: Amino sugar and nucleotide sugar metabolism - Micrococcus yunnanensis
KEGG pathway myu00520
Organism: Micrococcus yunnanensis (Prokaryotes > Bacteria > Actinomycetota > Micrococcus)
The steps and any description are KEGG's general ones. This genome's genes are matched to them by orthology.
Class: Metabolism > Carbohydrate metabolism

## UDP-MurNAc biosynthesis, Fru-6P => UDP-MurNAc (module M00995, complete in this genome)
1) D-Fructose 6-phosphate => D-Glucosamine 6-phosphate. L-Glutamine + D-Fructose 6-phosphate <=> L-Glutamate + D-Glucosamine 6-phosphate (R00768, EC 2.6.1.16). Catalysed by glutamine---fructose-6-phosphate transaminase (isomerizing): glmS (M8233_08010).
2) D-Glucosamine 6-phosphate <=> alpha-D-Glucosamine 1-phosphate. alpha-D-Glucosamine 1-phosphate <=> D-Glucosamine 6-phosphate (R02060, EC 5.4.2.10). Catalysed by phosphoglucosamine mutase: glmM (M8233_08040).
3) alpha-D-Glucosamine 1-phosphate => N-Acetyl-alpha-D-glucosamine 1-phosphate. Acetyl-CoA + alpha-D-Glucosamine 1-phosphate <=> CoA + N-Acetyl-alpha-D-glucosamine 1-phosphate (R05332, EC 2.3.1.157). Catalysed by bifunctional UDP-N-acetylglucosamine pyrophosphorylase / glucosamine-1-phosphate N-acetyltransferase: glmU (M8233_02490).
4) N-Acetyl-alpha-D-glucosamine 1-phosphate => UDP-N-acetyl-alpha-D-glucosamine. UTP + N-Acetyl-alpha-D-glucosamine 1-phosphate <=> Diphosphate + UDP-N-acetyl-alpha-D-glucosamine (R00416, EC 2.7.7.23). Catalysed by bifunctional UDP-N-acetylglucosamine pyrophosphorylase / glucosamine-1-phosphate N-acetyltransferase: glmU.
5) UDP-N-acetyl-alpha-D-glucosamine => UDP-N-acetyl-3-(1-carboxyvinyl)-D-glucosamine. Phosphoenolpyruvate + UDP-N-acetyl-alpha-D-glucosamine <=> UDP-N-acetyl-3-(1-carboxyvinyl)-D-glucosamine + Orthophosphate (R00660, EC 2.5.1.7). Catalysed by UDP-N-acetylglucosamine 1-carboxyvinyltransferase: murA (M8233_04115).
6) UDP-N-acetyl-3-(1-carboxyvinyl)-D-glucosamine => UDP-N-acetylmuramate. UDP-N-acetylmuramate + NAD+ <=> UDP-N-acetyl-3-(1-carboxyvinyl)-D-glucosamine + NADH + H+ (R03191, EC 1.3.1.98). Catalysed by UDP-N-acetylmuramate dehydrogenase: M8233_08370. Alternatively: UDP-N-acetylmuramate + NADP+ <=> UDP-N-acetyl-3-(1-carboxyvinyl)-D-glucosamine + NADPH + H+ (R03192, EC 1.3.1.98). Catalysed by UDP-N-acetylmuramate dehydrogenase: M8233_08370.

## UDP-Glc biosynthesis, Glc => UDP-Glc (module M00549, complete in this genome)
1) alpha-D-Glucose => alpha-D-Glucose 6-phosphate. Polyphosphate + alpha-D-Glucose <=> Polyphosphate + alpha-D-Glucose 6-phosphate (R02189, EC 2.7.1.63). Catalysed by polyphosphate glucokinase: M8233_06460.
2) alpha-D-Glucose 6-phosphate <=> D-Glucose 1-phosphate. D-Glucose 1-phosphate <=> alpha-D-Glucose 6-phosphate (R00959, EC 5.4.2.2). Catalysed by phosphoglucomutase: pgm (M8233_00250).
3) D-Glucose 1-phosphate <=> UDP-glucose. UTP + D-Glucose 1-phosphate <=> Diphosphate + UDP-glucose (R00289, EC 2.7.7.9). Catalysed by UTP--glucose-1-phosphate uridylyltransferase: galU (M8233_04170).

## GDP-Man biosynthesis, Fru-6P => GDP-Man (module M01000, complete in this genome)
1) D-Fructose 6-phosphate <=> D-Mannose 6-phosphate. D-Mannose 6-phosphate <=> D-Fructose 6-phosphate (R00772, EC 5.3.1.8). Catalysed by mannose-6-phosphate isomerase: manA (M8233_02380).
2) D-Mannose 6-phosphate <=> D-Mannose 1-phosphate (R01818, EC 5.4.2.8). Catalysed by phosphomannomutase: M8233_01535, M8233_02710.
3) D-Mannose 1-phosphate <=> GDP-mannose. GTP + D-Mannose 1-phosphate <=> Diphosphate + GDP-mannose (R00885, EC 2.7.7.13). Catalysed by mannose-1-phosphate guanylyltransferase: M8233_02205.

## Further reactions
- UDP-glucose => UDP-glucuronate. UDP-glucose + H2O + 2 NAD+ <=> UDP-glucuronate + 2 NADH + 2 H+ (R00286, EC 1.1.1.22). Catalysed by UDPglucose 6-dehydrogenase: M8233_04095.
- UDP-glucose <=> UDP-alpha-D-galactose (R00291, EC 5.1.3.2). Catalysed by UDP-glucose 4-epimerase: galE (M8233_04215), galE (M8233_08015).
- D-Glucosamine 6-phosphate => D-Fructose 6-phosphate. D-Glucosamine 6-phosphate + H2O <=> D-Fructose 6-phosphate + Ammonia (R00765, EC 3.5.99.6). Catalysed by glucosamine-6-phosphate deaminase: nagB (M8233_03985).
- UDP-N-acetyl-alpha-D-glucosamine <=> UDP-N-acetyl-D-mannosamine (R00420, EC 5.1.3.14). Catalysed by UDP-N-acetylglucosamine 2-epimerase (non-hydrolysing): wecB (M8233_04235).
- N-Acetyl-D-glucosamine 6-phosphate => D-Glucosamine 6-phosphate. N-Acetyl-D-glucosamine 6-phosphate + H2O <=> D-Glucosamine 6-phosphate + Acetate (R02059, EC 3.5.1.25). Catalysed by N-acetylglucosamine-6-phosphate deacetylase: M8233_03990.
- alpha-D-Glucose 6-phosphate <=> beta-D-Fructose 6-phosphate (R02740, EC 5.3.1.9). Catalysed by glucose-6-phosphate isomerase: M8233_05395.
- alpha-D-Glucose 6-phosphate <=> D-Fructose 6-phosphate (R13199, EC 5.3.1.9). Catalysed by glucose-6-phosphate isomerase: M8233_05395.
- D-Glucose 1-phosphate <=> ADP-glucose. ATP + D-Glucose 1-phosphate <=> Diphosphate + ADP-glucose (R00948, EC 2.7.7.27). Catalysed by glucose-1-phosphate adenylyltransferase: M8233_01450, glgC (M8233_05530).
- D-Fructose => D-Fructose 6-phosphate. ATP + D-Fructose <=> ADP + D-Fructose 6-phosphate (R00760, EC 2.7.1.4). Catalysed by fructokinase: M8233_00190.

## Other genes on the map
- wecC (M8233_04210): UDP-N-acetyl-D-mannosamine dehydrogenase [K02472; EC 1.1.1.336]

## Compounds on the reference map, across all species
UDP-glucose; D-Glucose; UDP-N-acetyl-alpha-D-glucosamine; UDP-alpha-D-galactose; D-Fructose 6-phosphate; D-Fructose; GDP-mannose; D-Glucose 1-phosphate; CMP-N-acetylneuraminate; N-Acetyl-D-glucosamine; D-Mannose; UDP-glucuronate; D-Xylose; UDP-D-xylose; D-Glucuronate; UDP-N-acetyl-D-galactosamine; D-Arabinose; L-Arabinose; alpha-D-Glucose; N-Acetylneuraminate; D-Mannose 6-phosphate; GDP-L-fucose; D-Glucosamine; D-Galacturonate; D-Glucosamine 6-phosphate; N-Acetyl-D-glucosamine 6-phosphate; GDP-glucose; alpha-D-Galactose 1-phosphate; Chitin; ADP-glucose; CDP-glucose; UDP-D-galacturonate; D-Mannose 1-phosphate; N-Acetyl-D-mannosamine; alpha-D-Glucose 6-phosphate; Pectin; Chitosan; UDP-L-arabinose; GDP-D-mannuronate; alpha-D-Galactose; Ferricytochrome b5; Ferrocytochrome b5; L-Fucose; UDP-N-acetylmuramate; N-Acetyl-D-galactosamine; UDP-N-acetyl-D-mannosamine; CDP-4-dehydro-6-deoxy-D-glucose; GDP-4-dehydro-6-deoxy-D-mannose; UDP-apiose; Chitobiose; CDP-abequose; UDP-L-rhamnose; GDP-L-galactose; 1,4-beta-D-Xylan; Arabinan; N-Acetylmuramate; GDP-6-deoxy-D-talose; L-Fucose 1-phosphate; GDP-6-deoxy-D-mannose; N-Glycoloyl-neuraminate; CDP-3,6-dideoxy-D-glucose; CDP-3,6-dideoxy-D-mannose; CMP-N-glycoloylneuraminate; UDP-alpha-D-galactofuranose; beta-L-Arabinose 1-phosphate; 1-Phospho-alpha-D-galacturonate; UDP-4-dehydro-6-deoxy-D-glucose; N-Acetyl-D-mannosamine 6-phosphate; CDP-4-dehydro-3,6-dideoxy-D-glucose; N-Acetyl-alpha-D-glucosamine 1-phosphate; UDP-N-acetyl-2-amino-2-deoxy-D-glucuronate; UDP-2-acetamido-4-dehydro-2,6-dideoxyglucose; UDP-2-acetamido-4-amino-2,4,6-trideoxy-alpha-D-glucose; UDP-N-acetyl-3-(1-carboxyvinyl)-D-glucosamine; D-Glucuronate 1-phosphate; D-Glucosaminide; alpha-D-Glucosamine 1-phosphate; UDP-N-acetyl-D-mannosaminouronate; N-Acetylneuraminate 9-phosphate; D-Galactosamine 6-phosphate; UDP-6-sulfoquinovose; UDP-N-acetyl-D-galactosaminuronic acid; GDP-L-gulose; UDP-L-Ara4N; UDP-L-Ara4FN; UDP-L-Ara4O; Undecaprenyl phosphate alpha-L-Ara4FN; Undecaprenyl phosphate alpha-L-Ara4N; alpha-D-Arabinopyranose 1-phosphate; N-Acetylmuramic acid 6-phosphate; GDP-D-arabinopyranose; CDP-4-dehydro-3,6-dideoxy-D-glucose epimer; CDP-ascarylose; UDP-4-keto-rhamnose; N-Acetyl-alpha-D-galactosamine 1-phosphate; UDP-L-arabinofuranose; UDP-2,3-diacetamido-2,3-dideoxy-alpha-D-glucuronate; UDP-2,3-diacetamido-2,3-dideoxy-alpha-D-mannuronate; 1,6-Anhydro-N-acetyl-beta-muramate; UDP-2-acetamido-2,6-dideoxy-beta-L-arabino-hexos-4-ulose; UDP-4-amino-4,6-dideoxy-N-acetyl-beta-L-altrosamine; UDP-2,4-bis(acetamido)-2,4,6-trideoxy-beta-L-altropyranose; 2,4-Bis(acetamido)-2,4,6-trideoxy-beta-L-altropyranose; Pseudaminic acid; CMP-pseudaminic acid; UDP-N,N'-diacetylbacillosamine; UDP-2-acetamido-3-amino-2,3-dideoxy-alpha-D-glucuronate; UDP-2-acetamido-2-deoxy-alpha-D-ribo-hex-3-uluronate; N,N'-Diacetyllegionaminate; CMP-N,N'-diacetyllegionaminate; 2,4-Diacetamido-2,4,6-trideoxy-D-mannopyranose; GDP-4-amino-4,6-dideoxy-alpha-D-mannose; GDP-4-acetamido-4,6-dideoxy-alpha-D-mannose; 3-Deoxy-D-glycero-D-galacto-non-2-ulopyranosonate; N-Acetylmuramic acid alpha-1-phosphate; 3-Deoxy-D-glycero-D-galacto-non-2-ulopyranosonate 9-phosphate; CMP-3-deoxy-D-glycero-D-galacto-non-2-ulopyranosonate; alpha-D-Galactosamine 1-phosphate

## Modules complete in this genome
- UDP-Glc biosynthesis, Glc => UDP-Glc (M00549)
- UDP-GlcNAc biosynthesis, prokaryotes, Fru-6P => UDP-GlcNAc (M00909)
- UDP-MurNAc biosynthesis, Fru-6P => UDP-MurNAc (M00995)
- GDP-Man biosynthesis, Fru-6P => GDP-Man (M01000)

## Related pathways
- Glycolysis / Gluconeogenesis; Pentose and glucuronate interconversions; Fructose and mannose metabolism; Galactose metabolism; Ascorbate and aldarate metabolism; Starch and sucrose metabolism; Polyketide sugar unit biosynthesis; Acarbose and validamycin biosynthesis; Peptidoglycan biosynthesis
